DNA replication in Oryza nivara

Class: Genetic information processing. Proteins placed by automatic annotation (unreviewed entries).

Member: ribonucleoside-diphosphate reductase (EC 1.17.4.1). Genes: ONIVA01G08140 (A0A0E0FI06), ONIVA02G38460 (A0A0E0GE92)
  a 2'-deoxyribonucleoside 5'-diphosphate + [thioredoxin]-disulfide + H2O = a ribonucleoside 5'-diphosphate + [thioredoxin]-dithiol [RHEA:23252]
